One subsystem of Gut microbiome atlas model msp_1016, a genome-scale metabolic model of unclassified Oscillospiraceae (metagenomic species pangenome msp_1016): 44 reactions.
The model file names no subsystems; reactions are grouped by the subsystem or pathway that their identifiers have in BiGG, VMH, KEGG or MetaCyc, so a group may be only a fragment of its pathway.

- H2O + CMP → Phosphate + H+ + Cytidine in the cytosol. Cytidine-5'-monophosphate phosphohydrolase (EC 3.1.3.5, 3.1.3.5), no gene assigned.
- ATP + Cytidine → ADP + CMP in the cytosol. ATP:cytidine 5'-phosphotransferase (EC 2.7.1.48), no gene assigned.
- UTP + Cytidine → UDP + CMP in the cytosol. UTP:cytidine 5'-phosphotransferase (EC 2.7.1.48), no gene assigned.
- GTP + Cytidine → GDP + CMP in the cytosol. GTP:cytidine 5'-phosphotransferase (EC 2.7.1.48), no gene assigned.
- ITP + Cytidine → CMP + IDP in the cytosol. ITP:cytidine 5'-phosphotransferase (EC 2.7.1.48), no gene assigned.
- H2O + H+ + Cytidine → NH3 + Uridine in the cytosol. Cytidine aminohydrolase (EC 3.5.4.5), no gene assigned.
- ATP + Uridine → ADP + UMP in the cytosol. ATP:uridine 5'-phosphotransferase (EC 2.7.1.48), no gene assigned.
- ATP + UMP ⇌ ADP + UDP in the cytosol. ATP:nucleoside-phosphate phosphotransferase (EC 2.7.4.4, 2.7.4.14, 2.7.4.22, 2.7.4.-), no gene assigned.
- H2O + UMP → Phosphate + H+ + Uridine in the cytosol. Uridine 5'-monophosphate phosphohydrolase (EC 3.1.3.5, 3.1.3.5), no gene assigned.
- UTP + Uridine → UDP + UMP in the cytosol. UTP:uridine 5'-phosphotransferase (EC 2.7.1.48), no gene assigned.
- H+ + Orotidylic acid ⇌ CO2 + UMP in the cytosol. Orotidine-5'-phosphate carboxy-lyase (EC 4.1.1.23), no gene assigned.
- GTP + Uridine → GDP + UMP in the cytosol. GTP:uridine 5'-phosphotransferase (EC 2.7.1.48), no gene assigned.
- ITP + Uridine → IDP + UMP in the cytosol. ITP:uridine 5'-phosphotransferase (EC 2.7.1.48), no gene assigned.
- Phosphate + H+ + Uridine ⇌ Uracil + Ribose 1-phosphate in the cytosol. Uridine:orthophosphate ribosyltransferase (EC 2.4.2.2, 2.4.2.3), no gene assigned.
- Uracil + PRPP → PPi + UMP in the cytosol. UMP:pyrophosphate phosphoribosyltransferase (EC 2.4.2.9), no gene assigned.
- Uracil + ribose-5-phosphate → H2O + Pseudouridine 5'-phosphate in the cytosol. Uracil hydro-lyase (adding D-ribose 5-phosphate) (EC 4.2.1.70), no gene assigned.
- Phosphate + H+ + Deoxyuridine ⇌ Uracil + deoxyribose-1-phosphate in the cytosol. deoxyuridine:orthophosphate 2-deoxy-D-ribosyltransferase (EC 2.4.2.1, 2.4.2.4, 2.4.2.23, 2.4.2.2), no gene assigned.
- dGTP + Uridine → UMP + dGDP in the cytosol. dGTP:uridine 5'-phosphotransferase (EC 2.7.1.48), no gene assigned.
- Uridine + dUTP → UMP + dUDP in the cytosol. dUTP:uridine 5'-phosphotransferase (EC 2.7.1.48), no gene assigned.
- ATP + dUMP ⇌ ADP + dUDP in the cytosol. ATP:dTMP phosphotransferase (EC 2.7.4.4, 2.7.4.9), no gene assigned.
- dGTP + Cytidine → CMP + dGDP in the cytosol. dGTP:cytidine 5'-phosphotransferase (EC 2.7.1.48), no gene assigned.
- dUTP + Cytidine → CMP + dUDP in the cytosol. dUTP:cytidine 5'-phosphotransferase (EC 2.7.1.48), no gene assigned.
- ATP + CMP ⇌ ADP + CDP in the cytosol. ATP:CMP phosphotransferase (EC 2.7.4.14), no gene assigned.
- ATP + NH3 + UTP ⇌ ADP + Phosphate + CTP + 2 H+ in the cytosol. UTP:ammonia ligase(ADP-forming) (EC 6.3.4.2), no gene assigned.
- H2O + ATP + L-Glutamine + UTP → ADP + Phosphate + L-Glutamate + CTP + 2 H+ in the cytosol. UTP:ammonia ligase(ADP-forming) (EC 6.3.4.2), no gene assigned.
- H2O + 2 ATP + L-Glutamine + H2CO3 → 2 ADP + Phosphate + L-Glutamate + H+ + Carbamoylphosphate in the cytosol. Carbon-dioxide:L-glutamine amido-ligase (ADP-forming, (EC 6.3.5.5), no gene assigned.
- L-Aspartate + Carbamoylphosphate → Phosphate + 2 H+ + N-Carbamoyl-L-aspartate in the cytosol. Carbamoyl-phosphate:L-aspartate carbamoyltransferase (EC 2.1.3.2), no gene assigned.
- H2O + S-Dihydroorotate ⇌ H+ + N-Carbamoyl-L-aspartate in the cytosol. (S)-Dihydroorotate amidohydrolase (EC 3.5.2.3), no gene assigned.
- NADH + H+ + Orotate → NAD + S-Dihydroorotate in the cytosol. (S)-Dihydroorotate:(acceptor) oxidoreductase (EC 1.3.1.14, 1.3.99.11, 1.3.3.2), no gene assigned.
- PRPP + Orotate → PPi + Orotidylic acid in the cytosol. Orotidine-5'-phosphate:pyrophosphate phosphoribosyltransferase (EC 2.4.2.10), no gene assigned.
- ATP + dTMP ⇌ ADP + dTDP in the cytosol. ATP:dTMP phosphotransferase (EC 2.7.4.12, 2.7.4.9), no gene assigned.
- H2O + Hydrouracil → H+ + 3-Ureidopropanoate in the cytosol. 5,6-Dihydrouracil amidohydrolase (EC 3.5.2.2), no gene assigned.
- H2O + H+ + Deoxycytidine → NH3 + Deoxyuridine in the cytosol. Deoxycytidine aminohydrolase (EC 3.5.4.14, 3.5.4.5), no gene assigned.
- ATP + Deoxyuridine → ADP + dUMP in the cytosol. ATP:deoxyuridine 5'-phosphotransferase (EC 2.7.1.21), no gene assigned.
- H2O + dUMP → Phosphate + H+ + Deoxyuridine in the cytosol. 5'-nucleotidase (dUMP) (EC 3.1.3.5, 3.1.3.5), no gene assigned.
- H2O + Dihydrothymine → H+ + 3-Ureidoisobutyrate in the cytosol. 5,6-Dihydrothymine amidohydrolase (EC 3.5.2.2), no gene assigned.
- ATP + Pseudouridine → ADP + Pseudouridine 5'-phosphate in the cytosol. ATP:pseudouridine 5'-phosphotransferase (EC 2.7.1.83), no gene assigned.
- H2O + 2',3'-Cyclic UMP → 3'-UMP in the cytosol. 2',3'-Cyclic UMP 3'-nucleotidohydrolase (EC 3.1.4.16), no gene assigned.
- H2O + 3'-UMP → Phosphate + H+ + Uridine in the cytosol. Uridine 3'-monophosphate phosphohydrolase (EC 3.1.3.6), no gene assigned.
- H2O + 2',3'-Cyclic CMP → 3'-CMP in the cytosol. 2',3'-Cyclic CMP 3'-nucleotidohydrolase (EC 3.1.4.16), no gene assigned.
- H2O + 3'-CMP → Phosphate + H+ + Cytidine in the cytosol. Cytidine 3'-phosphate phosphohydrolase (EC 3.1.3.6), no gene assigned.
- UTP + trdrd → H2O + dUTP + trdox in the cytosol. Ribonucleotide reductase: UTP (EC 1.17.4.2), no gene assigned.
- H2O + dUTP → PPi + dUMP in the cytosol. dUTP nucleotidohydrolase (EC 3.6.1.19, 3.6.1.23), no gene assigned.
- NADP + trdrd → NADPH + H+ + trdox in the cytosol. TRDR (EC 1.6.4.5, 1.8.1.9), no gene assigned.

Subsystem: Pyrimidine metabolism